# Coenzyme metabolism > prenylquinone biosynthesis > plastoquinone biosynthesis

Organism: Zostera marina
Source: MapMan bin assignment (PLAZA 5.0)

Coenzyme metabolism > prenylquinone biosynthesis > plastoquinone biosynthesis > homogentisate solanesyltransferase (HST) (1):
Zosma06g23230

Coenzyme metabolism > prenylquinone biosynthesis > plastoquinone biosynthesis > MSBQ-methyltransferase (APG1) (1):
- Zosma06g25920

Identifier: 7.8.4
Parent bin: Coenzyme metabolism > prenylquinone biosynthesis
Child terms with annotated genes: Coenzyme metabolism > prenylquinone biosynthesis > plastoquinone biosynthesis > homogentisate solanesyltransferase (HST) (1); Coenzyme metabolism > prenylquinone biosynthesis > plastoquinone biosynthesis > MSBQ-methyltransferase (APG1) (1)
